Auxin signalling

Organism: Triticum timopheevii subsp. timopheevii
Source: Plant Reactome R-TTI-5608118; GO: auxin-activated signaling pathway (GO:0009734)

Inferred computationally, by protein orthology, from the curated rice pathway; names of forms and residue numbers follow that pathway's proteins.

Parent pathway: Hormone signaling, transport, and metabolism; Regulation of seed size

Steps (the source gives no order; links and order are inferred where one step's product is used by another):

Step 1: IAA/ABP1
Inputs: IAA + Homologues of ABP1 (LOC_Os12g34460)
Outputs: IAA/ABP1
Location: plasma membrane
Where:
  IAA = indole-3-acetic acid
  Homologues of ABP1 (LOC_Os12g34460) = any of Tritim_EIv0.3_0936470, Tritim_EIv0.3_1059150
  IAA/ABP1 = complex of Homologues of ABP1 (LOC_Os12g34460), IAA
Followed by: step 2

Step 2: IAA/ABP1/SKU5_CBP1
Inputs: IAA/ABP1 + SKU5_CBP1
Outputs: IAA/ABP1/SKU5_CBP1
Location: plasma membrane
Where:
  SKU5_CBP1 = any of Homologues of SKU5/CBP1 (LOC_Os10g36390), Homologues of SKU5/CBP1 (LOC_Os06g01490), Homologues of SKU5/CBP1 (LOC_Os08g05820)
  Homologues of SKU5/CBP1 (LOC_Os10g36390) = any of Tritim_EIv0.3_0043140, Tritim_EIv0.3_0128120
  Homologues of SKU5/CBP1 (LOC_Os06g01490) = any of Tritim_EIv0.3_1369460, Tritim_EIv0.3_1499980
  Homologues of SKU5/CBP1 (LOC_Os08g05820) = any of Tritim_EIv0.3_1437760, Tritim_EIv0.3_1575740
  IAA/ABP1/SKU5_CBP1 = complex of IAA/ABP1, SKU5_CBP1
Followed by: step 3

Step 3: IAA/ABP release
Inputs: IAA/ABP1/SKU5_CBP1 [plasma membrane]
Outputs: IAA/ABP1 [cytosol]
Followed by: step 5

Step 4: Clathrin-mediated endocytosis of PIN protein
Inputs: PIN [plasma membrane]
Outputs: PIN protein [endosome]
Where:
  PIN = any of Homologues of PIN 1 (LOC_OS02G50960), Homologues of PIN 1b (LOC_OS11G04190), Homologues of PIN 1c (LOC_OS06G12610), Homologues of PIN 3a (LOC_OS01G45550), Homologues of PIN 9/5 (LOC_OS01G58860), Homologues of PIN3b (LOC_OS05G50140)
  Homologues of PIN 1 (LOC_OS02G50960) = any of Tritim_EIv0.3_1338600, Tritim_EIv0.3_1230280
  Homologues of PIN 1b (LOC_OS11G04190) = any of Tritim_EIv0.3_0710760, Tritim_EIv0.3_0848370
  Homologues of PIN 1c (LOC_OS06G12610) = any of Tritim_EIv0.3_1548400, Tritim_EIv0.3_1409720
  Homologues of PIN 3a (LOC_OS01G45550) = any of Tritim_EIv0.3_0510460, Tritim_EIv0.3_0612800
  Homologues of PIN 9/5 (LOC_OS01G58860) = any of Tritim_EIv0.3_1470780, Tritim_EIv0.3_0631030, Tritim_EIv0.3_1610420, Tritim_EIv0.3_1610380, Tritim_EIv0.3_0528500
  Homologues of PIN3b (LOC_OS05G50140) = any of Tritim_EIv0.3_0093480, Tritim_EIv0.3_0179730
  PIN protein = any of Homologues of PIN 1 (LOC_OS02G50960), Homologues of PIN 1b (LOC_OS11G04190), Homologues of PIN 1c (LOC_OS06G12610), Homologues of PIN 3a (LOC_OS01G45550), Homologues of PIN 9/5 (LOC_OS01G58860), Homologues of PIN3b (LOC_OS05G50140)
Followed by: step 5

Step 5: IAA efflux
Inputs: IAA/ABP1 [cytosol] + PIN protein [endosome]
Outputs: Homologues of ABP1 (LOC_Os12g34460) [cytosol] + PIN/IAA [cytosol]
Where:
  PIN/IAA = complex of PIN protein, IAA
Followed by: step 6

Step 6: IAA efflux into nucleus
Inputs: PIN/IAA [cytosol]
Outputs: IAA [nucleoplasm]
Followed by: step 7

Step 7: TIRI-IAA-AUX/IAA interaction (Auxin binds TIR1 and Aux/IAA)
Inputs: IAA + AUX/IAA protein + TIR1/AFB like
Outputs: TIR1-IAA-AUX/IAA complex
Location: nucleoplasm
Where:
  AUX/IAA protein = any of Homologues of IAA/AUX (LOC_Os08g01780), Homologues of IAA/AUX (LOC_Os06g22870), Homologues of IAA/AUX (LOC_Os06g07040), Homologues of OsIAA10 - Auxin-responsive Aux/IAA gene family member (LOC_OS02G57250), Homologues of OsIAA11, Homologues of OsIAA13, Homologues of OsIAA18 - Auxin-responsive Aux/IAA gene family member (LOC_OS05G44810), Homologues of OsIAA19 - Auxin-responsive Aux/IAA gene family member (LOC_OS05G48590), Tritim_EIv0.3_0581110, Homologues of OsIAA27 - Auxin-responsive Aux/IAA gene family member (LOC_OS11G11410), Homologues of OsIAA3 - Auxin-responsive Aux/IAA gene family member (LOC_OS01G13030), Homologues of OsIAA30 - Auxin-responsive Aux/IAA gene family member (LOC_OS12G40890), Homologues of OsIAA5 - Auxin-responsive Aux/IAA gene family member (LOC_OS01G48444), Homologues of OsIAA8 - Auxin-responsive Aux/IAA gene family member (LOC_OS02G49160), Homologues of OsIAA9 - Auxin-responsive Aux/IAA gene family member (LOC_OS02G56120)
  Homologues of IAA/AUX (LOC_Os08g01780) = any of Tritim_EIv0.3_1442540, Tritim_EIv0.3_1580890
  Homologues of IAA/AUX (LOC_Os06g22870) = any of Tritim_EIv0.3_1584680, Tritim_EIv0.3_1446220
  Homologues of IAA/AUX (LOC_Os06g07040) = any of Tritim_EIv0.3_1396780, Tritim_EIv0.3_1396690, Tritim_EIv0.3_1396730, Tritim_EIv0.3_1396650, Tritim_EIv0.3_1396600, Tritim_EIv0.3_1396740, Tritim_EIv0.3_1396660, Tritim_EIv0.3_1396700, Tritim_EIv0.3_1396630, Tritim_EIv0.3_1532830, Tritim_EIv0.3_1396620
  Homologues of OsIAA10 - Auxin-responsive Aux/IAA gene family member (LOC_OS02G57250) = any of Tritim_EIv0.3_1359600, Tritim_EIv0.3_1247610
  Homologues of OsIAA11 = any of Tritim_EIv0.3_1122320, Tritim_EIv0.3_0996960
  Homologues of OsIAA13 = any of Tritim_EIv0.3_1123190, Tritim_EIv0.3_0998060
  Homologues of OsIAA18 - Auxin-responsive Aux/IAA gene family member (LOC_OS05G44810) = any of Tritim_EIv0.3_0077120, Tritim_EIv0.3_0161550
  Homologues of OsIAA19 - Auxin-responsive Aux/IAA gene family member (LOC_OS05G48590) = any of Tritim_EIv0.3_0173330, Tritim_EIv0.3_0087020
  Homologues of OsIAA27 - Auxin-responsive Aux/IAA gene family member (LOC_OS11G11410) = any of Tritim_EIv0.3_0706520, Tritim_EIv0.3_0846430
  Homologues of OsIAA3 - Auxin-responsive Aux/IAA gene family member (LOC_OS01G13030) = any of Tritim_EIv0.3_0591800, Tritim_EIv0.3_0487450
  Homologues of OsIAA30 - Auxin-responsive Aux/IAA gene family member (LOC_OS12G40890) = any of Tritim_EIv0.3_1049190, Tritim_EIv0.3_0927630
  Homologues of OsIAA5 - Auxin-responsive Aux/IAA gene family member (LOC_OS01G48444) = any of Tritim_EIv0.3_0518430, Tritim_EIv0.3_0620620
  Homologues of OsIAA8 - Auxin-responsive Aux/IAA gene family member (LOC_OS02G49160) = any of Tritim_EIv0.3_0019750, Tritim_EIv0.3_1188320
  Homologues of OsIAA9 - Auxin-responsive Aux/IAA gene family member (LOC_OS02G56120) = any of Tritim_EIv0.3_1354750, Tritim_EIv0.3_1243860
  TIR1/AFB like = any of Homologues of AFB like (LOC_Os03g08850), Homologues of TIR1, Homologues of AFB like (LOC_Os11g31620), Homologues of AFB2, Homologues of AFB like (LOC_Os02g52230)
  Homologues of AFB like (LOC_Os03g08850) = any of Tritim_EIv0.3_0755510, Tritim_EIv0.3_0893970
  Homologues of TIR1 = any of Tritim_EIv0.3_1191770, Tritim_EIv0.3_0023160
  Homologues of AFB like (LOC_Os11g31620) = any of Tritim_EIv0.3_0976700, Tritim_EIv0.3_1099410
  Homologues of AFB2 = any of Tritim_EIv0.3_0254060, Tritim_EIv0.3_0386380
  Homologues of AFB like (LOC_Os02g52230) = any of Tritim_EIv0.3_1231560, Tritim_EIv0.3_1340390
  TIR1-IAA-AUX/IAA complex = complex of AUX/IAA protein, TIR1/AFB like, IAA
Followed by: step 8

Step 8: Ubiquitination and degradation of AUX/IAA
Inputs: TIR1-IAA-AUX/IAA complex
Location: nucleoplasm

Step 9: ARF inactivation by AUX/IAA
Inputs: ARF + AUX/IAA protein
Outputs: AUX/IAA-ARF complex
Location: nucleoplasm
Where:
  ARF = any of Homologues of ARF (LOC_Os10g33940), Homologues of ARF (LOC_Os06g47150), Homologues of ARF (LOC_Os06g46410), Homologues of ARF (LOC_Os06g09660), Homologues of ARF15, Homologues of ARF (LOC_Os05g43920), Homologues of ARF (LOC_Os04g59430), Homologues of ARF12, Homologues of ARF (LOC_Os04g56850), Homologues of ARF3, Homologues of ARF (LOC_Os01g48060), Homologues of auxin response factor (LOC_OS01G70270), Homologues of auxin response factor 9 (LOC_OS04G36054)
  Homologues of ARF (LOC_Os10g33940) = any of Tritim_EIv0.3_0123870, Tritim_EIv0.3_0038530
  Homologues of ARF (LOC_Os06g47150) = any of Tritim_EIv0.3_1467720, Tritim_EIv0.3_1606440
  Homologues of ARF (LOC_Os06g46410) = any of Tritim_EIv0.3_1471380, Tritim_EIv0.3_1611170
  Homologues of ARF (LOC_Os06g09660) = any of Tritim_EIv0.3_1404210, Tritim_EIv0.3_1541190
  Homologues of ARF15 = any of Tritim_EIv0.3_0088360, Tritim_EIv0.3_0175200
  Homologues of ARF (LOC_Os05g43920) = any of Tritim_EIv0.3_0160060, Tritim_EIv0.3_0075650
  Homologues of ARF (LOC_Os04g59430) = any of Tritim_EIv0.3_0312600, Tritim_EIv0.3_0451500
  Homologues of ARF12 = any of Tritim_EIv0.3_0305050, Tritim_EIv0.3_0441950
  Homologues of ARF (LOC_Os04g56850) = any of Tritim_EIv0.3_0428290, Tritim_EIv0.3_0293910
  Homologues of ARF3 = any of Tritim_EIv0.3_0522300, Tritim_EIv0.3_0624860
  Homologues of ARF (LOC_Os01g48060) = any of Tritim_EIv0.3_0513750, Tritim_EIv0.3_0615430
  Homologues of auxin response factor (LOC_OS01G70270) = any of Tritim_EIv0.3_0652940, Tritim_EIv0.3_0654680, Tritim_EIv0.3_0789480, Tritim_EIv0.3_0549150
  Homologues of auxin response factor 9 (LOC_OS04G36054) = any of Tritim_EIv0.3_0258950, Tritim_EIv0.3_0391160
  AUX/IAA-ARF complex = complex of ARF, AUX/IAA protein

Step 10: ROP activation
Inputs: ROP-GDP (LOC_Os02g02840-GDP)
Outputs: ROP-GTP (LOC_Os02g02840-GTP)
Location: cytosol
Activators (+): Homologues of SPK1 like (LOC_Os03g21080)
Where:
  ROP-GDP (LOC_Os02g02840-GDP) = complex of Homologues of ROP 6 like (LOC_Os02g02840), GDP
  Homologues of ROP 6 like (LOC_Os02g02840) = any of Tritim_EIv0.3_1278960, Tritim_EIv0.3_0774520
  ROP-GTP (LOC_Os02g02840-GTP) = complex of Homologues of ROP 6 like (LOC_Os02g02840), GTP
  Homologues of SPK1 like (LOC_Os03g21080) = any of Tritim_EIv0.3_0731200, Tritim_EIv0.3_0866440

Members (103): Tritim_EIv0.3_0019750, Tritim_EIv0.3_0023160, Tritim_EIv0.3_0038530, Tritim_EIv0.3_0043140, Tritim_EIv0.3_0075650, Tritim_EIv0.3_0077120, Tritim_EIv0.3_0087020, Tritim_EIv0.3_0088360, Tritim_EIv0.3_0093480, Tritim_EIv0.3_0123870, Tritim_EIv0.3_0128120, Tritim_EIv0.3_0160060, Tritim_EIv0.3_0161550, Tritim_EIv0.3_0173330, Tritim_EIv0.3_0175200, Tritim_EIv0.3_0179730, Tritim_EIv0.3_0254060, Tritim_EIv0.3_0258950, Tritim_EIv0.3_0293910, Tritim_EIv0.3_0305050, Tritim_EIv0.3_0312600, Tritim_EIv0.3_0386380, Tritim_EIv0.3_0391160, Tritim_EIv0.3_0428290, Tritim_EIv0.3_0441950, Tritim_EIv0.3_0451500, Tritim_EIv0.3_0487450, Tritim_EIv0.3_0510460, Tritim_EIv0.3_0513750, Tritim_EIv0.3_0518430, Tritim_EIv0.3_0522300, Tritim_EIv0.3_0528500, Tritim_EIv0.3_0549150, Tritim_EIv0.3_0581110, Tritim_EIv0.3_0591800, Tritim_EIv0.3_0612800, Tritim_EIv0.3_0615430, Tritim_EIv0.3_0620620, Tritim_EIv0.3_0624860, Tritim_EIv0.3_0631030, Tritim_EIv0.3_0652940, Tritim_EIv0.3_0654680, Tritim_EIv0.3_0706520, Tritim_EIv0.3_0710760, Tritim_EIv0.3_0731200, Tritim_EIv0.3_0755510, Tritim_EIv0.3_0774520, Tritim_EIv0.3_0789480, Tritim_EIv0.3_0846430, Tritim_EIv0.3_0848370, Tritim_EIv0.3_0866440, Tritim_EIv0.3_0893970, Tritim_EIv0.3_0927630, Tritim_EIv0.3_0936470, Tritim_EIv0.3_0976700, Tritim_EIv0.3_0996960, Tritim_EIv0.3_0998060, Tritim_EIv0.3_1049190, Tritim_EIv0.3_1059150, Tritim_EIv0.3_1099410, Tritim_EIv0.3_1122320, Tritim_EIv0.3_1123190, Tritim_EIv0.3_1188320, Tritim_EIv0.3_1191770, Tritim_EIv0.3_1230280, Tritim_EIv0.3_1231560, Tritim_EIv0.3_1243860, Tritim_EIv0.3_1247610, Tritim_EIv0.3_1278960, Tritim_EIv0.3_1338600, Tritim_EIv0.3_1340390, Tritim_EIv0.3_1354750, Tritim_EIv0.3_1359600, Tritim_EIv0.3_1369460, Tritim_EIv0.3_1396600, Tritim_EIv0.3_1396620, Tritim_EIv0.3_1396630, Tritim_EIv0.3_1396650, Tritim_EIv0.3_1396660, Tritim_EIv0.3_1396690, Tritim_EIv0.3_1396700, Tritim_EIv0.3_1396730, Tritim_EIv0.3_1396740, Tritim_EIv0.3_1396780, Tritim_EIv0.3_1404210, Tritim_EIv0.3_1409720, Tritim_EIv0.3_1437760, Tritim_EIv0.3_1442540, Tritim_EIv0.3_1446220, Tritim_EIv0.3_1467720, Tritim_EIv0.3_1470780, Tritim_EIv0.3_1471380, Tritim_EIv0.3_1499980, Tritim_EIv0.3_1532830, Tritim_EIv0.3_1541190, Tritim_EIv0.3_1548400, Tritim_EIv0.3_1575740, Tritim_EIv0.3_1580890, Tritim_EIv0.3_1584680, Tritim_EIv0.3_1606440, Tritim_EIv0.3_1610380, Tritim_EIv0.3_1610420, Tritim_EIv0.3_1611170